Organism: Lodderomyces orthopsilosis Co 90-125. Proteins placed by automatic annotation (unreviewed entries).

Other members. Genes: CORT_0C00200 (H8X3C6)

Pathway: siroheme biosynthesis (porphyrin-containing compound metabolism) in Lodderomyces orthopsilosis Co 90-125.
